Nucleotide Metabolism in Agrococcus baldri IAM 15147
Subsystem of EMBL GEMs Agrococcus baldri IAM 15147, a genome-scale metabolic model of Agrococcus baldri IAM 15147. It holds 3 reactions and 3 genes.
The model file names no subsystems; reactions are grouped by the subsystem or pathway that their identifiers have in BiGG, VMH, KEGG or MetaCyc, so a group may be only a fragment of its pathway.

reaction | equation | compartment | EC | gene rule | PMID
ADK2: Adenylate kinase (Inorganic triphosphate) | AMP + Inorganic triphosphate ⇌ ADP + Diphosphate | cytosol | 2.7.4.3 | WP_092915822.1 | -
CTPS1: CTP synthase  NH3 | ATP + Ammonium + UTP → ADP + CTP + 2 H+ + Phosphate | cytosol | 6.3.4.2 | WP_092916101.1 | -
MCSNAH: 5-Methylcytosine aminohydrolase | H+ + H2O + 5-Methylcytosine ⇌ Ammonium + Thymine | cytosol | 3.5.4.1 | WP_092917710.1 | -

Genes: WP_092915822.1, WP_092916101.1, WP_092917710.1